EMBL GEMs Lutibacter flavus DSM 27993: Sterol Biosynthesis
Organism: Lutibacter flavus DSM 27993
3 reactions and 1 gene.
The model file names no subsystems; reactions are grouped by the subsystem or pathway that their identifiers have in BiGG, VMH, KEGG or MetaCyc, so a group may be only a fragment of its pathway.

1. Mevalonate kinase  utp (MEVK4), EC 2.7.1.36
   UTP + R Mevalonate -> H+ + UDP + R 5 Phosphomevalonate  (cytosol)

2. Phosphomevalonate kinase (PMEVK), EC 2.7.4.2
   ATP + R 5 Phosphomevalonate -> ADP + R 5 Diphosphomevalonate  (cytosol)

3. Diphosphomevalonate decarboxylase (DPMVD), EC 4.1.1.33
   ATP + R 5 Diphosphomevalonate -> ADP + CO2 + Isopentenyl diphosphate + Phosphate  (cytosol)
   Genes: WP_089379313.1